GDP-L-fucose biosynthesis via de novo pathway in Sus scrofa

Class: Nucleotide-sugar biosynthesis. Proteins placed by automatic annotation (unreviewed entries).

Sub-pathway: GDP-L-fucose from GDP-alpha-D-mannose
Step 1 of 2: GDP-mannose 4,6-dehydratase (EC 4.2.1.47). Genes: GMDS (F1RX12)
  GDP-alpha-D-mannose = GDP-4-dehydro-alpha-D-rhamnose + H2O [RHEA:23820]

Not placed at a step:
Other members. Genes: TSTA3 (F4MHU7), GFUS (A0A286ZUK6)
